Pyridoxal 5'-phosphate biosynthesis in Viridibacillus arenosi FSL R5-213

Class: Cofactor biosynthesis. Proteins placed by automatic annotation (unreviewed entries).

Member: pyridoxal 5'-phosphate synthase (glutamine hydrolyzing) (EC 4.3.3.6). Genes: pdxS (C176_05500, W4F235)
  aldehydo-D-ribose 5-phosphate + D-glyceraldehyde 3-phosphate + L-glutamine = pyridoxal 5'-phosphate + L-glutamate + phosphate + 3 H2O + H(+) [RHEA:31507]
Member: pyridoxal 5'-phosphate synthase (glutamine hydrolyzing) (EC 4.3.3.6); glutaminase (EC 3.5.1.2). Genes: pdxT (C176_05495, W4F3M8)
  aldehydo-D-ribose 5-phosphate + D-glyceraldehyde 3-phosphate + L-glutamine = pyridoxal 5'-phosphate + L-glutamate + phosphate + 3 H2O + H(+) [RHEA:31507]
  L-glutamine + H2O = L-glutamate + NH4(+) [RHEA:15889]
